FoxO signaling pathway - Pongo pygmaeus (Bornean orangutan)
KEGG pathway ppyg04068
Organism: Pongo pygmaeus (Bornean orangutan) (Eukaryotes > Animals > Mammals > Primates)
Derived from the reference map by orthology, which does not show that the pathway is active here.
Class: Environmental Information Processing > Signal transduction

The forkhead box O (FOXO) family of transcription factors regulates the expression of genes in cellular physiological events including apoptosis, cell-cycle control, glucose metabolism, oxidative stress resistance, and longevity. A central regulatory mechanism of FOXO proteins is phosphorylation by the serine-threonine kinase Akt/protein kinase B (Akt/PKB), downstream of phosphatidylinositol 3-kinase (PI3K), in response to insulin or several growth factors. Phosphorylation at three conserved residues results in the export of FOXO proteins from the nucleus to the cytoplasm, thereby decreasing expression of FOXO target genes. In contrast, the stress-activated c-Jun N-terminal kinase (JNK) and the energy sensing AMP-activated protein kinase (AMPK), upon oxidative and nutrient stress stimuli phosphorylate and activate FoxOs. Aside from PKB, JNK and AMPK, FOXOs are regulated by multiple players through several post-translational modifications, including phosphorylation, but also acetylation, methylation and ubiquitylation.

Interactions and regulation (reference wiring, genes placed by orthology)
* TGFB1/TGFB2/TGFB3 activates TGFBR1/TGFBR2.
* TGFBR1/TGFBR2 activates SMAD3.
* ADP activates STK11.
* STK11 activates PRKAA2 group (PRKAA2, PRKAA1, PRKAB1, PRKAB2, PRKAG1, PRKAG3, PRKAG2) and FOXO1 group (FOXO1, FOXO3, FOXO4, FOXO6, 129036284 [FOXO1]) by phosphorylation.
* PRKAA2 group activates FOXO1 group by phosphorylation.
* AMP activates STK11.
* SMAD4 activates SMAD3.
* MAPK10/MAPK9/MAPK8 activates FOXO1 group by phosphorylation.
* STK4 activates FOXO1 group by phosphorylation.
* NLK inhibits FOXO1 group by phosphorylation.
* IGF1 activates IGF1R.
* IGF1R activates IRS1/IRS2/IRS4.
* IRS1/IRS2/IRS4 activates PIK3CD group (PIK3CD, PIK3CB, PIK3CA, PIK3R2, PIK3R1, PIK3R3).
* PIK3CD group activates Phosphatidylinositol-3,4,5-trisphosphate.
* Phosphatidylinositol-3,4,5-trisphosphate activates PDPK1/129015998 [PDPK1].
* PDPK1/129015998 [PDPK1] activates CHUK/IKBKB, AKT1/AKT2/AKT3 and SGK2/SGK3/129037979 [SGK1] by phosphorylation.
* SGK2/SGK3/129037979 [SGK1] inhibits FOXO1 group by phosphorylation.
* AKT1/AKT2/AKT3 activates CHUK/IKBKB by phosphorylation.
* AKT1/AKT2/AKT3 inhibits FOXO1 group by phosphorylation.
* CHUK/IKBKB inhibits FOXO1 group by phosphorylation.
* CHUK/IKBKB inhibits PTEN/129043978 [PTEN].
* PTEN/129043978 [PTEN] inhibits Phosphatidylinositol-3,4,5-trisphosphate by dephosphorylation.
* INS activates INSR/129044937 [INSR].
* INSR/129044937 [INSR] activates IRS1/IRS2/IRS4.
* SETD7 inhibits FOXO1 group by methylation.
* L-Glutamate activates GRM1.
* GRM1 binds HOMER2/HOMER3/HOMER1 and AGAP2.
* HOMER2/HOMER3/HOMER1 indirectly activates PIK3CD group.
* AGAP2 indirectly activates PIK3CD group.
* IL6 indirectly activates STAT3.
* STAT3 activates FOXO1 group.
* IL10 indirectly activates STAT3.
* CSNK1E activates FOXO1 group by phosphorylation.
* MAPK12 group (MAPK12, MAPK11, MAPK14, MAPK13) activates FOXO1 group by phosphorylation.
* CDK2 inhibits FOXO1 group by phosphorylation.
* PRMT1 activates FOXO1 group by methylation.
* USP7 inhibits FOXO1 group.
* FOXO1 group induces expression of CCNB1/CCNB2/CCNB3, CCND1/CCND2, CCNG2, CDKN2B, CDKN2D, CDKN1A, CDKN1B, RBL2, PLK1 group (PLK1, PLK2, PLK3, PLK4), GADD45A/GADD45B/GADD45G, FASLG, BCL2L11, TNFSF10, BCL6, BNIP3, ATG12, GABARAPL1/GABARAPL2/GABARAP, CAT, SOD2, ATM, PCK2/PCK1, G6PC3/G6PC1/G6PC2, IL7R, KLF2, S1PR1/S1PR4, RAG1/RAG2, FBXO25/FBXO32 and DEPP1.
* EGF activates EGFR.
* EGFR activates GRB2.
* GRB2 activates SOS2/SOS1.
* SOS2/SOS1 activates HRAS/KRAS/NRAS.
* HRAS/KRAS/NRAS activates BRAF/RAF1/ARAF.
* BRAF/RAF1/ARAF activates MAP2K1/MAP2K2 by phosphorylation.
* MAP2K1/MAP2K2 activates MAPK3/MAPK1 by phosphorylation.
* MAPK3/MAPK1 inhibits FOXO1 group by phosphorylation.

Genes
* PIK3CD (129008277): (RefSeq) phosphatidylinositol 4,5-bisphosphate 3-kinase catalytic subunit delta isoform isoform X1 [K00922; EC 2.7.1.153]
* PIK3CB (129033450): (RefSeq) phosphatidylinositol 4,5-bisphosphate 3-kinase catalytic subunit beta isoform isoform X1 [K00922; EC 2.7.1.153]
* PIK3CA (129034089): (RefSeq) phosphatidylinositol 4,5-bisphosphate 3-kinase catalytic subunit alpha isoform [K00922; EC 2.7.1.153]
* G6PC3 (129016837): (RefSeq) glucose-6-phosphatase 3 isoform X1 [K01084; EC 3.1.3.9]
* G6PC1 (129017306): (RefSeq) glucose-6-phosphatase catalytic subunit 1 isoform X1 [K01084; EC 3.1.3.9]
* G6PC2 (129031097): (RefSeq) glucose-6-phosphatase 2 isoform X1 [K01084; EC 3.1.3.9]
* PTEN (129006207): (RefSeq) phosphatidylinositol 3,4,5-trisphosphate 3-phosphatase and dual-specificity protein phosphatase PTEN isoform X1 [K01110; EC 3.1.3.16, 3.1.3.48, 3.1.3.67]
* 129043978: LOW QUALITY PROTEIN: phosphatidylinositol 3,4,5-trisphosphate 3-phosphatase and dual-specificity protein phosphatase PTEN-like [K01110; EC 3.1.3.16, 3.1.3.48, 3.1.3.67]
* PCK2 (129012841): (RefSeq) phosphoenolpyruvate carboxykinase [GTP], mitochondrial isoform X2 [K01596; EC 4.1.1.32]
* PCK1 (129022068): (RefSeq) phosphoenolpyruvate carboxykinase, cytosolic [GTP] [K01596; EC 4.1.1.32]
* CDK2 (129009303): (RefSeq) cyclin-dependent kinase 2 isoform X1 [K02206; EC 2.7.11.22]
* PIK3R2 (129020276): phosphoinositide-3-kinase regulatory subunit alpha/beta/delta [K02649]
* PIK3R1 (129036613): phosphoinositide-3-kinase regulatory subunit alpha/beta/delta [K02649]
* PIK3R3 (129037454): phosphoinositide-3-kinase regulatory subunit alpha/beta/delta [K02649]
* HRAS (129007179): GTPase HRas [K02833]
* SOS2 (129012193): son of sevenless [K03099]
* SOS1 (129030297): son of sevenless [K03099]
* CAT (129008154): (RefSeq) catalase [K03781; EC 1.11.1.6]
* SKP2 (129036105): F-box and leucine-rich repeat protein 1 (S-phase kinase-associated protein 2) [K03875]
* S1PR1 (129012533): sphingosine 1-phosphate receptor 1 [K04288]
* S1PR4 (129019793): sphingosine 1-phosphate receptor 4 [K04293]
* EGF (129035589): (RefSeq) pro-epidermal growth factor isoform X1 [K04357]
* EGFR (129040324): (RefSeq) epidermal growth factor receptor isoform X1 [K04361; EC 2.7.10.1]
* GRB2 (129016725): growth factor receptor-bound protein 2 [K04364]
* BRAF (129041333): (RefSeq) serine/threonine-protein kinase B-raf isoform X4 [K04365; EC 2.7.11.1]
* RAF1 (129032695): (RefSeq) RAF proto-oncogene serine/threonine-protein kinase isoform X1 [K04366; EC 2.7.11.1]
* MAP2K1 (129014430): (RefSeq) dual specificity mitogen-activated protein kinase kinase 1 [K04368; EC 2.7.12.2]
* MAP2K2 (129020439): (RefSeq) dual specificity mitogen-activated protein kinase kinase 2 [K04369; EC 2.7.12.2]
* MAPK3 (129015849): (RefSeq) mitogen-activated protein kinase 3 [K04371; EC 2.7.11.24]
* MAPK1 (129022833): (RefSeq) mitogen-activated protein kinase 1 [K04371; EC 2.7.11.24]
* TGFBR2 (129033317): (RefSeq) TGF-beta receptor type-2 isoform X1 [K04388; EC 2.7.11.30]
* FASLG (129012290): (RefSeq) tumor necrosis factor ligand superfamily member 6 isoform X1 [K04389]
* GADD45A (129015009): growth arrest and DNA-damage-inducible protein [K04402]
* GADD45B (129020730): growth arrest and DNA-damage-inducible protein [K04402]
* GADD45G (129044522): growth arrest and DNA-damage-inducible protein [K04402]
* STK4 (129021430): serine/threonine kinase 4 [K04411]
* MAPK10 (129035125): (RefSeq) mitogen-activated protein kinase 10 isoform X1 [K04440; EC 2.7.11.24]
* MAPK9 (129036749): (RefSeq) mitogen-activated protein kinase 9 isoform X1 [K04440; EC 2.7.11.24]
* MAPK8 (129045142): (RefSeq) mitogen-activated protein kinase 8 isoform X1 [K04440; EC 2.7.11.24]
* MAPK12 (129023434): (RefSeq) mitogen-activated protein kinase 12 isoform X7 [K04441; EC 2.7.11.24]
* MAPK11 (129023436): (RefSeq) mitogen-activated protein kinase 11 isoform X1 [K04441; EC 2.7.11.24]
* MAPK14 (129038359): (RefSeq) mitogen-activated protein kinase 14 isoform X2 [K04441; EC 2.7.11.24]
* MAPK13 (129038547): (RefSeq) mitogen-activated protein kinase 13 isoform X1 [K04441; EC 2.7.11.24]
* AKT1 (129012311): (RefSeq) RAC-alpha serine/threonine-protein kinase isoform X1 [K04456; EC 2.7.11.1]
* AKT2 (129019700): (RefSeq) RAC-beta serine/threonine-protein kinase isoform X1 [K04456; EC 2.7.11.1]
* AKT3 (129043915): (RefSeq) RAC-gamma serine/threonine-protein kinase isoform X1 [K04456; EC 2.7.11.1]
* CHUK (129006790): (RefSeq) inhibitor of nuclear factor kappa-B kinase subunit alpha isoform X1 [K04467; EC 2.7.11.10]
* NLK (129017836): (RefSeq) serine/threonine-protein kinase NLK isoform X1 [K04468; EC 2.7.11.24]
* CREBBP (129016353): (RefSeq) CREB-binding protein isoform X3 [K04498; EC 2.3.1.48]
* EP300 (129023295): (RefSeq) histone acetyltransferase p300 isoform X1 [K04498; EC 2.3.1.48]
* SMAD4 (129018723): mothers against decapentaplegic homolog 4 [K04501]
* CCND1 (129008462): G1/S-specific cyclin-D1 [K04503]
* INS (129007934): (RefSeq) insulin [K04526]
* INSR (129020822): (RefSeq) insulin receptor isoform X1 [K04527; EC 2.7.10.1]
* 129044937: LOW QUALITY PROTEIN: insulin receptor-like [K04527; EC 2.7.10.1]
* SOD2 (129038833): (RefSeq) superoxide dismutase [Mn], mitochondrial isoform X1 [K04564; EC 1.15.1.1]
* GRM1 (129037936): metabotropic glutamate receptor 1 isoform X1 [K04603]
* TGFBR1 (129044111): (RefSeq) TGF-beta receptor type-1 isoform X1 [K04674; EC 2.7.11.30]
* CDKN2B (129043707): cyclin-dependent kinase inhibitor 2B [K04685]
* STAT3 (129017274): signal transducer and activator of transcription 3 [K04692]
* TNFSF10 (129033824): (RefSeq) tumor necrosis factor ligand superfamily member 10 [K04721]
* ATM (129008963): serine-protein kinase ATM [K04728; EC 2.7.11.1]
* IL7R (129036096): interleukin 7 receptor [K05072]
* IGF1R (129013948): (RefSeq) insulin-like growth factor 1 receptor isoform X1 [K05087; EC 2.7.10.1]
* IL6 (129040398): (RefSeq) interleukin-6 isoform X1 [K05405]
* IL10 (129032072): (RefSeq) interleukin-10 [K05443]
* IGF1 (129010938): (RefSeq) insulin-like growth factor I isoform X1 [K05459]
* CCNB1 (129037565): (RefSeq) G2/mitotic-specific cyclin-B1 [K05868]
* PDPK1 (129015996): (RefSeq) 3-phosphoinositide-dependent protein kinase 1 isoform X1 [K06276; EC 2.7.11.1]
* 129015998: LOW QUALITY PROTEIN: putative 3-phosphoinositide-dependent protein kinase 2 [K06276; EC 2.7.11.1]
* CDKN2D (129020081): cyclin-dependent kinase inhibitor 2D [K06623]
* CDKN1B (129010319): cyclin-dependent kinase inhibitor 1B [K06624]
* CDKN1A (129038566): cyclin-dependent kinase inhibitor 1A [K06625]
* PLK1 (129015298): (RefSeq) serine/threonine-protein kinase PLK1 [K06631; EC 2.7.11.21]
* MDM2 (129009950): (RefSeq) E3 ubiquitin-protein ligase Mdm2 isoform X1 [K06643; EC 2.3.2.27]
* IRS2 (129011530): insulin receptor substrate 2 [K07187]
* SLC2A4 (129017782): (RefSeq) solute carrier family 2, facilitated glucose transporter member 4 [K07191]
* PRKAA2 (129011736): (RefSeq) 5'-AMP-activated protein kinase catalytic subunit alpha-2 isoform X1 [K07198; EC 2.7.11.31]
* PRKAA1 (129037473): (RefSeq) 5'-AMP-activated protein kinase catalytic subunit alpha-1 isoform X1 [K07198; EC 2.7.11.31]
* PRKAB1 (129009975): 5'-AMP-activated protein kinase, regulatory beta subunit [K07199]
* PRKAB2 (129028477): 5'-AMP-activated protein kinase, regulatory beta subunit [K07199]
* PRKAG1 (129009396): 5'-AMP-activated protein kinase, regulatory gamma subunit [K07200]
* PRKAG3 (129031814): 5'-AMP-activated protein kinase, regulatory gamma subunit [K07200]
* PRKAG2 (129039991): 5'-AMP-activated protein kinase, regulatory gamma subunit [K07200]
* FOXO1 (129011247): forkhead box protein O1 [K07201]
* 129036284: forkhead box protein O1 [K07201]
* IKBKB (129043119): (RefSeq) inhibitor of nuclear factor kappa-B kinase subunit beta isoform X2 [K07209; EC 2.7.11.10]
* STK11 (129020671): (RefSeq) serine/threonine-protein kinase STK11 isoform X1 [K07298; EC 2.7.11.1]
* KRAS (129009714): GTPase KRas [K07827]
* NRAS (129019833): GTPase NRas [K07828]
* ATG12 (129036856): ubiquitin-like protein ATG12 [K08336]
* GABARAPL1 (129010083): GABA(A) receptor-associated protein [K08341]
* GABARAPL2 (129015484): GABA(A) receptor-associated protein [K08341]
* GABARAP (129017478): GABA(A) receptor-associated protein [K08341]
* ARAF (129024440): (RefSeq) serine/threonine-protein kinase A-Raf isoform X2 [K08845; EC 2.7.11.1]
* PLK2 (129036998): (RefSeq) serine/threonine-protein kinase PLK2 [K08861; EC 2.7.11.21]
* PLK3 (129038012): (RefSeq) serine/threonine-protein kinase PLK3 isoform X1 [K08862; EC 2.7.11.21]
* PLK4 (129035044): (RefSeq) serine/threonine-protein kinase PLK4 isoform X1 [K08863; EC 2.7.11.21]
* CSNK1E (129023076): (RefSeq) casein kinase I isoform X2 [K08960; EC 2.7.11.1]
* FOXG1 (129012931): forkhead box protein G [K09385]
* FOXO3 (129037828): forkhead box protein O3 [K09408]
* CCNG2 (129035356): cyclin G2 [K10146]
* CCND2 (129010881): G1/S-specific cyclin-D2 [K10151]
* FBXO25 (129042250): F-box protein 25/32 [K10305]
* FBXO32 (129042570): F-box protein 25/32 [K10305]
* RAG1 (129007609): (RefSeq) V(D)J recombination-activating protein 1 [K10628; EC 2.3.2.27]
* RAG2 (129008566): recombination-activating protein 2 [K10988]
* SIRT1 (129006724): (RefSeq) NAD-dependent protein deacetylase sirtuin-1 isoform X1 [K11411; EC 2.3.1.286]
* SETD7 (129035819): (RefSeq) histone-lysine N-methyltransferase SETD7 isoform X1 [K11431; EC 2.1.1.364]
* PRMT1 (129019713): (RefSeq) protein arginine N-methyltransferase 1 isoform X2 [K11434; EC 2.1.1.319]
* USP7 (129014988): (RefSeq) ubiquitin carboxyl-terminal hydrolase 7 isoform X1 [K11838; EC 3.4.19.12]
* FOXO4 (129023892): forkhead box protein O4 [K12358]
* 129037979: serine/threonine-protein kinase Sgk1 isoform X1 [K13302; EC 2.7.11.1]
* SGK2 (129021619): (RefSeq) serine/threonine-protein kinase Sgk2 isoform X1 [K13303; EC 2.7.11.1]
* SGK3 (129042004): (RefSeq) serine/threonine-protein kinase Sgk3 isoform X1 [K13304; EC 2.7.11.1]
* TGFB1 (129021011): (RefSeq) transforming growth factor beta-1 proprotein isoform X2 [K13375]
* TGFB2 (129007599): (RefSeq) transforming growth factor beta-2 proprotein isoform X2 [K13376]
* TGFB3 (129012456): (RefSeq) transforming growth factor beta-3 proprotein isoform X1 [K13377]
* HOMER2 (129014392): homer [K15010]
* HOMER3 (129020537): homer [K15010]
* HOMER1 (129037513): homer [K15010]
* BNIP3 (129006146): (RefSeq) BCL2/adenovirus E1B 19 kDa protein-interacting protein 3 isoform X1 [K15464]
* BCL6 (129033126): B-cell lymphoma 6 protein [K15618]
* IRS1 (129031768): insulin receptor substrate 1 [K16172]
* RBL2 (129015464): retinoblastoma-like protein 2 [K16332]
* BCL2L11 (129030386): Bcl-2-like protein 11 [K16341]
* IRS4 (129024624): insulin receptor substrate 4 [K17446]
* KLF2 (129020928): krueppel-like factor 2 [K17845]
* FOXO6 (129039044): forkhead box protein O6 [K17847]
* AGAP2 (129009436): Arf-GAP with GTPase, ANK repeat and PH domain-containing protein 2 [K17848]
* CCNB2 (129014163): (RefSeq) G2/mitotic-specific cyclin-B2 [K21770]
* CCNB3 (129025277): (RefSeq) G2/mitotic-specific cyclin-B3 isoform X1 [K21771]
* SMAD3 (129014116): mothers against decapentaplegic homolog 3 [K23605]
* DEPP1 (129006039): protein DEPP1 [K27679]
